Protoheme biosynthesis in Geodermatophilus siccatus

Class: Porphyrin-containing compound metabolism. Proteins placed by automatic annotation (unreviewed entries).

Member: coproporphyrinogen III oxidase (coproporphyrin-forming) (EC 1.3.3.15). Genes: SAMN05660642_01921 (A0A1G9RHX7)
  coproporphyrinogen III + 3 O2 = coproporphyrin III + 3 H2O2 [RHEA:43436]
Member: coproporphyrin ferrochelatase (EC 4.99.1.9). Genes: cpfC (SAMN05660642_02057, A0A1G9RTB5)
  Fe-coproporphyrin III + 2 H(+) = coproporphyrin III + Fe(2+) [RHEA:49572]
